Solute transport > carrier-mediated transport > manganese/calcium cation transporter (BICAT)
Oryza sativa ssp. indica, MapMan bin assignment (PLAZA 5.0)

Identifier: 24.2.20
Parent bin: Solute transport > carrier-mediated transport

Genes assigned to this bin (3):
- OsR498G0816148400.01
- OsR498G1120121900.01
- OsR498G1120314000.01
